Heme O biosynthesis in Rufibacter latericius

Class: Porphyrin-containing compound metabolism. Proteins placed by automatic annotation (unreviewed entries).

Sub-pathway: heme O from protoheme
Step 1 of 1: heme o synthase (EC 2.5.1.141). Genes: cyoE (EFB08_00135, A0A3M9MZL6)
  heme b + (2E,6E)-farnesyl diphosphate + H2O = Fe(II)-heme o + diphosphate [RHEA:28070]
